L-phenylalanine degradation in Pelusios castaneus

Class: Amino-acid degradation. Proteins placed by automatic annotation (unreviewed entries).

Sub-pathway: acetoacetate and fumarate from L-phenylalanine
Step 1 of 6: phenylalanine 4-monooxygenase (EC 1.14.16.1). Genes: ENSPCEG00000005284.1 (A0A8C8VGK5)
  (6R)-L-erythro-5,6,7,8-tetrahydrobiopterin + L-phenylalanine + O2 = (4aS,6R)-4a-hydroxy-L-erythro-5,6,7,8-tetrahydrobiopterin + L-tyrosine [RHEA:20273]
Step 2 of 6: tyrosine transaminase (EC 2.6.1.5); aromatic-amino-acid transaminase (EC 2.6.1.57). Genes: ENSPCEG00000008678.1 (A0A8C8RTV5)
  L-tyrosine + 2-oxoglutarate = 3-(4-hydroxyphenyl)pyruvate + L-glutamate [RHEA:15093]
Step 4 of 6: homogentisate 1,2-dioxygenase (EC 1.13.11.5). Genes: ENSPCEG00000011928.1 (A0A8C8S4F4)
  homogentisate + O2 = 4-maleylacetoacetate + H(+) [RHEA:15449]
Step 5 of 6: maleylacetoacetate isomerase (EC 5.2.1.2); glutathione transferase (EC 2.5.1.18). Genes: ENSPCEG00000001003.1 (A0A8C8R779)
  4-maleylacetoacetate = 4-fumarylacetoacetate [RHEA:14817]
  RX + glutathione = an S-substituted glutathione + a halide anion + H(+) [RHEA:16437]
Step 6 of 6: fumarylacetoacetase (EC 3.7.1.2). Genes: ENSPCEG00000019336.1 (A0A8C8SVX2)
  4-fumarylacetoacetate + H2O = acetoacetate + fumarate + H(+) [RHEA:10244]
